L-methionine biosynthesis via de novo pathway in Notiomystis cincta

Class: Amino-acid biosynthesis. Proteins placed by automatic annotation (unreviewed entries).

Sub-pathway: L-methionine from L-homocysteine (MetH route)
Step 1 of 1: methionine synthase (EC 2.1.1.13). Genes: Mtr_0 (NOTCIN_R09017, A0A7K6V5C7)
  (6S)-5-methyl-5,6,7,8-tetrahydrofolate + L-homocysteine = (6S)-5,6,7,8-tetrahydrofolate + L-methionine [RHEA:11172]

Not placed at a step:
Other members. Genes: Bhmt (NOTCIN_R05453, A0A7K6VFF3)
